phaeogem Pelvetia canaliculata: superpathway of pyrimidine deoxyribonucleotides de novo biosynthesis (E. coli)
Organism: Pelvetia canaliculata
12 reactions and 75 genes.

- CDP + a reduced thioredoxin -> dCDP + an oxidized thioredoxin + H2O in the cytosol. CDPREDUCT-RXN, encoded by (P_canaliculata_contig8069_21812_1) or (P_canaliculata_contig32059_14023_1) or (P_canaliculata_contig11368_1745_1) or (P_canaliculata_contig11839_2360_1 and P_canaliculata_contig11839_2361_1) or (P_canaliculata_contig6325_19695_1) or (P_canaliculata_contig11839_2361_1) or (P_canaliculata_contig41764_16157_1) or (P_canaliculata_contig2416_11596_1) or (P_canaliculata_contig17107_8658_1) or (P_canaliculata_contig11839_2360_1) or (P_canaliculata_contig6325_19695_1 and P_canaliculata_contig8069_21812_1) or (P_canaliculata_contig5629_18630_1 and P_canaliculata_contig41764_16157_1) or (P_canaliculata_contig15191_6541_1) or (P_canaliculata_contig77565_21426_1).
- ATP + dCDP -> ADP + dCTP in the cytosol. nucleoside diphosphate kinase, encoded by (P_canaliculata_contig13500_4501_1) or (P_canaliculata_contig18773_9449_1) or (P_canaliculata_contig6325_19695_1) or (P_canaliculata_contig17725_8977_1) or (P_canaliculata_contig41764_16157_1) or (P_canaliculata_contig5680_18707_1) or (P_canaliculata_contig640_19780_1 and P_canaliculata_contig2237_10966_1) or (P_canaliculata_contig16446_7892_1) or (P_canaliculata_contig25166_12001_1) or (P_canaliculata_contig4231_16282_1) or (P_canaliculata_contig5106_17872_1) or (P_canaliculata_contig1193_2480_1) or (P_canaliculata_contig8069_21812_1) or (P_canaliculata_contig171_8646_1) or (P_canaliculata_contig4310_16444_1) or (P_canaliculata_contig2550_12112_1) or (P_canaliculata_contig30645_13675_1) or (P_canaliculata_contig179_9060_1 and P_canaliculata_contig5106_17872_1) or (P_canaliculata_contig6325_19695_1 and P_canaliculata_contig8069_21812_1) or (P_canaliculata_contig5629_18630_1 and P_canaliculata_contig41764_16157_1) or (P_canaliculata_contig4427_16661_1) or (P_canaliculata_contig72520_20815_1) or (P_canaliculata_contig3418_14555_1).
- CDP + a reduced NrdH glutaredoxin-like protein -> dCDP + H2O + an oxidized NrdH glutaredoxin-like protein in the cytosol. RIBONUCLEOSIDE-DIP-REDUCTII-RXN, encoded by (P_canaliculata_contig11368_1745_1) or (P_canaliculata_contig6325_19695_1 and P_canaliculata_contig8069_21812_1).
- UDP + a reduced NrdH glutaredoxin-like protein -> dUDP + an oxidized NrdH glutaredoxin-like protein + H2O in the cytosol. RXN0-722, encoded by (P_canaliculata_contig11368_1745_1) or (P_canaliculata_contig6325_19695_1 and P_canaliculata_contig8069_21812_1).
- ATP + dUDP -> ADP + dUTP in the cytosol. nucleoside diphosphate kinase, encoded by (P_canaliculata_contig25166_12001_1) or (P_canaliculata_contig4231_16282_1) or (P_canaliculata_contig640_19780_1 and P_canaliculata_contig2237_10966_1) or (P_canaliculata_contig16446_7892_1) or (P_canaliculata_contig8069_21812_1) or (P_canaliculata_contig13500_4501_1) or (P_canaliculata_contig5106_17872_1) or (P_canaliculata_contig1193_2480_1) or (P_canaliculata_contig6325_19695_1) or (P_canaliculata_contig18773_9449_1) or (P_canaliculata_contig5680_18707_1) or (P_canaliculata_contig171_8646_1) or (P_canaliculata_contig41764_16157_1) or (P_canaliculata_contig4310_16444_1) or (P_canaliculata_contig2550_12112_1) or (P_canaliculata_contig30645_13675_1) or (P_canaliculata_contig5629_18630_1 and P_canaliculata_contig41764_16157_1) or (P_canaliculata_contig4427_16661_1) or (P_canaliculata_contig179_9060_1 and P_canaliculata_contig5106_17872_1) or (P_canaliculata_contig6325_19695_1 and P_canaliculata_contig8069_21812_1) or (P_canaliculata_contig17725_8977_1) or (P_canaliculata_contig72520_20815_1) or (P_canaliculata_contig3418_14555_1).
- dUTP + H2O -> H+ + dUMP + diphosphate in the cytosol. nucleotide diphosphatase, encoded by (P_canaliculata_contig14231_5444_1) or (P_canaliculata_contig11461_1878_1) or (P_canaliculata_contig25072_11965_1) or (P_canaliculata_contig10526_713_1) or (P_canaliculata_contig1906_9614_1) or (P_canaliculata_contig8428_22231_1) or (P_canaliculata_contig17802_9014_1) or (P_canaliculata_contig29999_13468_1 and P_canaliculata_contig45761_16937_1) or (P_canaliculata_contig121_2735_1) or (P_canaliculata_contig45761_16937_1) or (P_canaliculata_contig476_17315_1) or (P_canaliculata_contig1340_4373_1) or (P_canaliculata_contig2_10022_1 and P_canaliculata_contig25072_11965_1) or (P_canaliculata_contig13068_3976_1) or (P_canaliculata_contig77_21338_1) or (P_canaliculata_contig1906_9614_1 and P_canaliculata_contig146354_5871_1) or (P_canaliculata_contig45_16831_1) or (P_canaliculata_contig13150_4088_1) or (P_canaliculata_contig179_9059_1 and P_canaliculata_contig14231_5444_1) or (P_canaliculata_contig6710_20141_1) or (P_canaliculata_contig11427_1834_1) or (P_canaliculata_contig106117_817_1) or (P_canaliculata_contig179_9059_1) or (P_canaliculata_contig10896_1168_1) or (P_canaliculata_contig7355_20924_1 and P_canaliculata_contig822_21982_1) or (P_canaliculata_contig9110_23063_1) or (P_canaliculata_contig10432_592_1) or (P_canaliculata_contig47250_17250_1) or (P_canaliculata_contig77_21338_1 and P_canaliculata_contig11427_1834_1) or (P_canaliculata_contig86_22434_1) or (P_canaliculata_contig276_12749_1) or (P_canaliculata_contig13820_4906_1).
- a 5,10-methylenetetrahydrofolate + dUMP -> dTMP + a 7,8-dihydrofolate in the cytosol. 5,10-Methylenetetrahydrofolate:dUMP C-methyltransferase, encoded by (P_canaliculata_contig858_22397_1 and P_canaliculata_contig29_13193_1) or (P_canaliculata_contig10180_268_1 and P_canaliculata_contig121679_2842_1 and P_canaliculata_contig413_16033_1) or (P_canaliculata_contig6_19241_1) or (P_canaliculata_contig447_16754_1) or (P_canaliculata_contig7753_21422_1) or (P_canaliculata_contig858_22397_1) or (P_canaliculata_contig10180_268_1) or (P_canaliculata_contig413_16033_1) or (P_canaliculata_contig10180_268_1 and P_canaliculata_contig121679_2842_1).
- ATP + dTMP -> ADP + dTDP in the cytosol. ATP:dTMP phosphotransferase, encoded by (P_canaliculata_contig4427_16661_1) or (P_canaliculata_contig2141_10606_1) or (P_canaliculata_contig136780_4723_1) or (P_canaliculata_contig1692_8423_1 and P_canaliculata_contig2141_10606_1) or (P_canaliculata_contig134982_4485_1).
- ATP + dTDP -> dTTP + ADP in the cytosol. nucleoside diphosphate kinase, encoded by (P_canaliculata_contig5680_18707_1) or (P_canaliculata_contig16446_7892_1) or (P_canaliculata_contig1193_2480_1) or (P_canaliculata_contig5106_17872_1) or (P_canaliculata_contig25166_12001_1) or (P_canaliculata_contig41764_16157_1) or (P_canaliculata_contig640_19780_1 and P_canaliculata_contig2237_10966_1) or (P_canaliculata_contig13500_4501_1) or (P_canaliculata_contig4231_16282_1) or (P_canaliculata_contig4310_16444_1) or (P_canaliculata_contig2550_12112_1) or (P_canaliculata_contig18773_9449_1) or (P_canaliculata_contig30645_13675_1) or (P_canaliculata_contig6325_19695_1) or (P_canaliculata_contig8069_21812_1) or (P_canaliculata_contig5629_18630_1 and P_canaliculata_contig41764_16157_1) or (P_canaliculata_contig4427_16661_1) or (P_canaliculata_contig179_9060_1 and P_canaliculata_contig5106_17872_1) or (P_canaliculata_contig6325_19695_1 and P_canaliculata_contig8069_21812_1) or (P_canaliculata_contig17725_8977_1) or (P_canaliculata_contig171_8646_1) or (P_canaliculata_contig72520_20815_1) or (P_canaliculata_contig3418_14555_1).
- CTP + formate + H+ -> dCTP + CO2 + H2O in the cytosol. RXN0-723, encoded by P_canaliculata_contig165650_8012_1.
- formate + UTP + H+ -> dUTP + CO2 + H2O in the cytosol. RXN0-724, encoded by P_canaliculata_contig165650_8012_1.
- UDP + a reduced thioredoxin -> dUDP + an oxidized thioredoxin + H2O in the cytosol. UDPREDUCT-RXN, encoded by (P_canaliculata_contig32059_14023_1) or (P_canaliculata_contig41764_16157_1) or (P_canaliculata_contig11368_1745_1) or (P_canaliculata_contig8069_21812_1) or (P_canaliculata_contig11839_2361_1) or (P_canaliculata_contig6325_19695_1) or (P_canaliculata_contig17107_8658_1) or (P_canaliculata_contig2416_11596_1) or (P_canaliculata_contig11839_2360_1) or (P_canaliculata_contig6325_19695_1 and P_canaliculata_contig8069_21812_1) or (P_canaliculata_contig11839_2360_1 and P_canaliculata_contig11839_2361_1) or (P_canaliculata_contig5629_18630_1 and P_canaliculata_contig41764_16157_1) or (P_canaliculata_contig15191_6541_1) or (P_canaliculata_contig77565_21426_1).